A KEGG organism pathway
Organism: Gemmata obscuriglobus (Prokaryotes > Bacteria > Planctomycetota > Gemmata)
Derived from the reference map by orthology, which does not show that the pathway is active here.

Reaction sequence 1
1. L-Glutamate => N-Acetyl-L-glutamate. Acetyl-CoA + L-Glutamate <=> CoA + N-Acetyl-L-glutamate (R00259, EC 2.3.1.1). Catalysed by glutamate N-acetyltransferase / amino-acid N-acetyltransferase: C1280_19570; amino-acid N-acetyltransferase: C1280_35600; N-acetylglutamate synthase: C1280_13500.
2. N-Acetyl-L-glutamate => N-Acetyl-L-glutamate 5-phosphate. ATP + N-Acetyl-L-glutamate <=> ADP + N-Acetyl-L-glutamate 5-phosphate (R02649, EC 2.7.2.8). Catalysed by acetylglutamate kinase: argB (C1280_13895).
3. N-Acetyl-L-glutamate 5-phosphate => N-Acetyl-L-glutamate 5-semialdehyde. N-Acetyl-L-glutamate 5-semialdehyde + Orthophosphate + NADP+ <=> N-Acetyl-L-glutamate 5-phosphate + NADPH + H+ (R03443, EC 1.2.1.38). Catalysed by N-acetyl-gamma-glutamyl-phosphate reductase: C1280_24615.
4. N-Acetyl-L-glutamate 5-semialdehyde => N-Acetylornithine. N-Acetylornithine + 2-Oxoglutarate <=> N-Acetyl-L-glutamate 5-semialdehyde + L-Glutamate (R02283, EC 2.6.1.11). Catalysed by acetylornithine/N-succinyldiaminopimelate aminotransferase: C1280_13900.
5. N-Acetylornithine => L-Ornithine. N-Acetylornithine + H2O <=> Acetate + L-Ornithine (R00669, EC 3.5.1.16). Catalysed by acetylornithine deacetylase: C1280_27975. Alternatively: N-Acetylornithine + L-Glutamate <=> L-Ornithine + N-Acetyl-L-glutamate (R02282, EC 2.3.1.35). Catalysed by glutamate N-acetyltransferase / amino-acid N-acetyltransferase: C1280_19570.

Reaction sequence 2
1. Ammonia => L-Glutamine. ATP + L-Glutamate + Ammonia <=> ADP + Orthophosphate + L-Glutamine (R00253, EC 6.3.1.2). Catalysed by glutamine synthetase: glnA (C1280_29050), C1280_30290.
2. L-Glutamine => Carbamoyl phosphate. 2 ATP + L-Glutamine + HCO3- + H2O <=> 2 ADP + Orthophosphate + L-Glutamate + Carbamoyl phosphate (R00575, EC 6.3.5.5). Catalysed by carbamoyl-phosphate synthase large subunit: carB (C1280_17605); carbamoyl-phosphate synthase small subunit: C1280_32385.
3. Carbamoyl phosphate => L-Citrulline. Carbamoyl phosphate + L-Ornithine <=> Orthophosphate + L-Citrulline (R01398, EC 2.1.3.3). Catalysed by ornithine carbamoyltransferase: argF (C1280_13905).
4. L-Citrulline => N-(L-Arginino)succinate. ATP + L-Citrulline + L-Aspartate <=> AMP + Diphosphate + N-(L-Arginino)succinate (R01954, EC 6.3.4.5). Catalysed by argininosuccinate synthase: argG (C1280_03665).
5. N-(L-Arginino)succinate => L-Arginine. N-(L-Arginino)succinate <=> Fumarate + L-Arginine (R01086, EC 4.3.2.1). Catalysed by argininosuccinate lyase: argH (C1280_11030).
6. L-Arginine => CO2 + Ammonia. L-Arginine + 2 H2O <=> L-Ornithine + CO2 + 2 Ammonia (R13308, EC 3.5.3.27). Catalysed by arginine dihydrolase: C1280_03550.

Further reactions
* N-Acetyl-L-citrulline => L-Citrulline. N-Acetyl-L-citrulline + H2O <=> Acetate + L-Citrulline (R09107, EC 3.5.1.16). Catalysed by acetylornithine deacetylase: C1280_27975.
* L-Glutamate <=> Ammonia. L-Glutamate + NAD+ + H2O <=> 2-Oxoglutarate + Ammonia + NADH + H+ (R00243, EC 1.4.1.3). Catalysed by glutamate dehydrogenase (NAD(P)+): C1280_23500.
* L-Glutamate <=> Ammonia. L-Glutamate + NADP+ + H2O <=> 2-Oxoglutarate + Ammonia + NADPH + H+ (R00248, EC 1.4.1.3). Catalysed by glutamate dehydrogenase (NAD(P)+): C1280_23500.
* L-Glutamine => Ammonia. L-Glutamine + H2O <=> L-Glutamate + Ammonia (R00256, EC 3.5.1.2, 6.3.5.5). Catalysed by carbamoyl-phosphate synthase large subunit: carB; carbamoyl-phosphate synthase small subunit: C1280_32385; phosphoribosylformylglycinamidine synthase subunit PurQ / glutaminase: purQ (C1280_05395).
* 2-Oxoglutarate => L-Glutamate. L-Aspartate + 2-Oxoglutarate <=> Oxaloacetate + L-Glutamate (R00355, EC 2.6.1.1). Catalysed by aspartate aminotransferase: C1280_00935, C1280_09175, C1280_32765.

This pathway is Arginine biosynthesis - Gemmata obscuriglobus.
KEGG pathway gog00220
Class: Metabolism > Amino acid metabolism

Modules complete in this genome
* Ornithine biosynthesis, glutamate => ornithine (M00028)
* Arginine biosynthesis, ornithine => arginine (M00844)
* Ornithine-ammonia cycle (M00978)
